One subsystem of EMBL GEMs Chitinophaga rupis DSM 21039, a genome-scale metabolic model of Chitinophaga rupis DSM 21039: 3 reactions and 4 genes.
The model file names no subsystems; reactions are grouped by the subsystem or pathway that their identifiers have in BiGG, VMH, KEGG or MetaCyc, so a group may be only a fragment of its pathway.

- ATP + Coenzyme A + Propionate (n-C3:0) → AMP + Propanoyl-CoA + Diphosphate in the cytosol. Acetyl-CoA synthase (propionate) (EC 6.2.1.17), encoded by WP_089907272.1.
- ATP + Bicarbonate + Propanoyl-CoA → ADP + H+ + (S)-Methylmalonyl-CoA + Phosphate in the cytosol. Propionyl-CoA carboxylase (EC 6.4.1.3), encoded by WP_089912895.1 or (WP_089912895.1 and WP_089920004.1).
- Coenzyme A + Nicotinamide adenine dinucleotide + (S)-Methylmalonate semialdehyde → CO2 + Nicotinamide adenine dinucleotide - reduced + Propanoyl-CoA in the cytosol. (S)-Methylmalonate semialdehyde:NAD+ oxidoreductase (CoA-propanoylating) (EC 1.2.1.27), encoded by WP_089906527.1.

Genes: WP_089907272.1, WP_089906527.1, WP_089912895.1, WP_089920004.1

Subsystem: Propanoate metabolism